Ethanolamine degradation in Vreelandella maris

Class: Amine and polyamine degradation. Proteins placed by automatic annotation (unreviewed entries).

Member: ethanolamine ammonia-lyase (EC 4.3.1.7). Genes: eutB (HUO07_04765, A0A7Y6V822), eutC (HUO07_04770, A0A7Y6V8K1)
  ethanolamine = acetaldehyde + NH4(+) [RHEA:15313]
